alpha-Linolenic acid metabolism - Curtobacterium flaccumfaciens pv. flaccumfaciens P990
KEGG pathway cqf00592
Organism: Curtobacterium flaccumfaciens pv. flaccumfaciens P990 (Prokaryotes > Bacteria > Actinomycetota > Curtobacterium)
Projected from a reference pathway through KEGG orthologs, so not all of it need apply to this organism.
Class: Metabolism > Lipid metabolism

## Reactions
OPC8-CoA => trans-2-Enoyl-OPC8-CoA. OPC8-CoA + FAD <=> trans-2-Enoyl-OPC8-CoA + FADH2 (R07888, EC 1.3.3.6). Catalysed by acyl-CoA oxidase: GBG65_16040.
3-Oxo-OPC8-CoA => OPC6-CoA. OPC6-CoA + Acetyl-CoA <=> CoA + 3-Oxo-OPC8-CoA (R07891, EC 2.3.1.16). Catalysed by acetyl-CoA acyltransferase: GBG65_16400.
OPC6-CoA => trans-2-Enoyl-OPC6-CoA. OPC6-CoA + FAD <=> trans-2-Enoyl-OPC6-CoA + FADH2 (R07892, EC 1.3.3.6). Catalysed by acyl-CoA oxidase: GBG65_16040.
3-Oxo-OPC6-CoA => OPC4-CoA. OPC4-CoA + Acetyl-CoA <=> CoA + 3-Oxo-OPC6-CoA (R07895, EC 2.3.1.16). Catalysed by acetyl-CoA acyltransferase: GBG65_16400.
OPC4-CoA => trans-2-Enoyl-OPC4-CoA. OPC4-CoA + FAD <=> trans-2-Enoyl-OPC4-CoA + FADH2 (R07896, EC 1.3.3.6). Catalysed by acyl-CoA oxidase: GBG65_16040.
3-Oxo-OPC4-CoA => (+)-7-Isojasmonic acid CoA. (+)-7-Isojasmonic acid CoA + Acetyl-CoA <=> CoA + 3-Oxo-OPC4-CoA (R07899, EC 2.3.1.16). Catalysed by acetyl-CoA acyltransferase: GBG65_16400.
